Organism: Zea mays Ki11
Source: MaizeGDB_E2P2_Ki11 E2P2 pathway table (computationally predicted pathway/genome database)

Reaction steps:
1. α-D-galactopyranose + ATP => H+ + α-D-galactose 1-phosphate + ADP (EC 2.7.1.6)
   enzyme: galactokinase, encoded by Zm00030ab063340
2. H+ + α-D-galactose 1-phosphate + UTP => UDP-α-D-galactose + diphosphate (EC 2.7.7.10, 2.7.7.64)
   enzyme: UTP--hexose-1-phosphate uridylyltransferase, encoded by Zm00030ab228290, Zm00030ab237800, Zm00030ab273490
3. UDP-α-D-galactose <=> UDP-α-D-glucose (EC 5.1.3.2)
   enzyme: UDP-glucose 4-epimerase, encoded by Zm00030ab016950, Zm00030ab042740, Zm00030ab097950, Zm00030ab311050, Zm00030ab321260

Genes (9): Zm00030ab063340, Zm00030ab228290, Zm00030ab237800, Zm00030ab273490, Zm00030ab016950, Zm00030ab042740, Zm00030ab097950, Zm00030ab311050, Zm00030ab321260

Pathway name: D-galactose detoxification

Identifier: PWY-3821
Synonyms: UDP-D-galatose biosynthesis (from D-galactose)
Pathway class: Detoxification
Linked pathways: UDP-α-D-glucose -> UDP-α-D-xylose biosynthesis -> sucrose biosynthesis I (from photosynthesis)
Evidence in the reference record: computational

Summary (from the reference record of this pathway):
Even at low concentrations, free galactose and its derivatives are toxic to plants. This has been shown to be due to the inhibition of incorporation of glucose into cellulose, which in turns results in an inhibition of elongation of growth. However the molecular basis galactose toxicity is unclear. Feeding inhibitory concentrations of external galactose to intact roots is linked to an increase in galactose-1-phosphate but a decrease of UDP-galactose. It was shown that galactose-1-phosphate can act as a competitive inhibitor of UTP:glucose-1-phosphate uridyl transferase thereby inhibiting the formation of UDP-glucose, a precursor of cellulose biosynthesis (note that it was subsequently argued that the concentration of galactose-1-phosphate used in the experiment is unlikely to be physiological [PMID 9225860]. Other studies using galactose-resistant cell lines offered UDP-galactose as the main toxic metabolite (resistant lines were characterized by increased levels of UDP-galactose-4-epimerase). Irrespective of the exact mode of toxicity, plants must exercise a tight control over the levels of free galactose and its phosphorylated derivatives. Although galactose degradation is often understood to occur via the transfer of the UDP moiety of UDP-glucose to galactose-1-phosphate to form UDP-galactose (Leloir pathway, see galactose degradation I (Leloir pathway)), the degradation of galactose has also been shown in plants to occur via the conversion of galactose-1-phosphate to UDP-galactose by an uridyltransferase using UTP as uridine diphosphate source. The uridylation of galactose-1-phosphate is followed by the epimerization of UDP-galactose into UDP-glucose which is thought to play a central role as 'branch point' metabolite (formation of glucose-1-phosphate for energy needs, synthesis of transportable sucrose, or cell-wall synthesis in developing seedlings).
